NAD(+) biosynthesis in Phocaeicola vulgatus ATCC 8482

Class: Cofactor biosynthesis. Proteins placed by automatic annotation (unreviewed entries).

Sub-pathway: NAD(+) from deamido-NAD(+) (L-Gln route)
Step 1 of 1: NAD(+) synthase (glutamine-hydrolyzing) (EC 6.3.5.1). Genes: nadE (BVU_2365, A6L2W0)
  deamido-NAD(+) + L-glutamine + ATP + H2O = L-glutamate + AMP + diphosphate + NAD(+) + H(+) [RHEA:24384]

Sub-pathway: iminoaspartate from L-aspartate (dehydrogenase route)
Step 1 of 1: aspartate dehydrogenase (EC 1.4.1.21). Genes: nadX (BVU_0071, A6KWI7)
  L-aspartate + NAD(+) + H2O = oxaloacetate + NH4(+) + NADH + H(+) [RHEA:11788]
  L-aspartate + NADP(+) + H2O = oxaloacetate + NH4(+) + NADPH + H(+) [RHEA:11784]

Sub-pathway: iminoaspartate from L-aspartate (oxidase route)
Step 1 of 1: L-aspartate oxidase (EC 1.4.3.16). Genes: BVU_1113 (A6KZE0)
  L-aspartate + O2 = iminosuccinate + H2O2 [RHEA:25876]

Sub-pathway: quinolinate from iminoaspartate
Step 1 of 1: quinolinate synthase (EC 2.5.1.72). Genes: nadA (BVU_1145, A6KZH2)
  iminosuccinate + dihydroxyacetone phosphate = quinolinate + phosphate + 2 H2O + H(+) [RHEA:25888]

Sub-pathway: nicotinate D-ribonucleotide from quinolinate
Step 1 of 1: nicotinate-nucleotide diphosphorylase (carboxylating) (EC 2.4.2.19). Genes: BVU_2375 (A6L2X0)
  nicotinate beta-D-ribonucleotide + CO2 + diphosphate = quinolinate + 5-phospho-alpha-D-ribose 1-diphosphate + 2 H(+) [RHEA:12733]
